A KEGG organism pathway
Organism: Nautilia profundicola (Prokaryotes > Bacteria > Campylobacterota > Nautilia)
The steps and any description are KEGG's general ones. This genome's genes are matched to them by orthology.

Genes
- NAMH_0825: serine acetyltransferase [K00640; EC 2.3.1.30]

This pathway is Exopolysaccharide biosynthesis - Nautilia profundicola.
KEGG pathway nam00543
Class: Metabolism > Glycan biosynthesis and metabolism
